Riboflavin biosynthesis in Turneriella parva DSM 21527

Class: Cofactor biosynthesis. Proteins placed by automatic annotation (unreviewed entries).

Sub-pathway: 2-hydroxy-3-oxobutyl phosphate from D-ribulose 5-phosphate
Step 1 of 1: 3,4-dihydroxy-2-butanone-4-phosphate synthase (EC 4.1.99.12). Genes: ribB (Turpa_0255, I4B0V8)
  D-ribulose 5-phosphate = (2S)-2-hydroxy-3-oxobutyl phosphate + formate + H(+) [RHEA:18457]

Sub-pathway: 5-amino-6-(D-ribitylamino)uracil from GTP
Step 2 of 4: diaminohydroxyphosphoribosylaminopyrimidine deaminase (EC 3.5.4.26); 5-amino-6-(5-phosphoribosylamino)uracil reductase (EC 1.1.1.193). Genes: Turpa_1415 (I4B456)
  2,5-diamino-6-hydroxy-4-(5-phosphoribosylamino)-pyrimidine + H2O + H(+) = 5-amino-6-(5-phospho-D-ribosylamino)uracil + NH4(+) [RHEA:21868]
  5-amino-6-(5-phospho-D-ribitylamino)uracil + NADP(+) = 5-amino-6-(5-phospho-D-ribosylamino)uracil + NADPH + H(+) [RHEA:17845]

Sub-pathway: riboflavin from 2-hydroxy-3-oxobutyl phosphate and 5-amino-6-(D-ribitylamino)uracil
Step 1 of 2: 6,7-dimethyl-8-ribityllumazine synthase (EC 2.5.1.78). Genes: ribH (Turpa_2594, I4B7H7)
  (2S)-2-hydroxy-3-oxobutyl phosphate + 5-amino-6-(D-ribitylamino)uracil = 6,7-dimethyl-8-(1-D-ribityl)lumazine + phosphate + 2 H2O + H(+) [RHEA:26152]
